EMBL GEMs Paenibacillus ginsengihumi DSM 21568: Galactose metabolism
Organism: Paenibacillus ginsengihumi DSM 21568
3 reactions and 2 genes.
The model file names no subsystems; reactions are grouped by the subsystem or pathway that their identifiers have in BiGG, VMH, KEGG or MetaCyc, so a group may be only a fragment of its pathway.

1. Galactose 1 phosphate uridylyltransferase, EC 2.7.7.64
   Alpha-D-Galactose 1-phosphate + H+ + UTP <=> Diphosphate + UDPgalactose  (cytosol)
   Genes: WP_019536888.1

2. Beta-glucuronidase (tryptophanyl)
   H2O + Tryptophanyl-beta-D-glucuronide => D-Glucuronate + H+ + L-Tryptophan  (cytosol)
   Genes: WP_019536030.1

3. Glucuronosyltransferase (tryptophanyl)
   L-Tryptophan + UDP-D-glucuronate <=> UDP + Tryptophanyl-beta-D-glucuronide  (cytosol)

Genes: WP_019536888.1, WP_019536030.1